Cytoskeleton in muscle cells - Dasypus novemcinctus (nine-banded armadillo)
KEGG pathway dnm04820
Organism: Dasypus novemcinctus (nine-banded armadillo) (Eukaryotes > Animals > Mammals > other Eutheria)
Derived from the reference map by orthology, which does not show that the pathway is active here.
Class: Cellular Processes > Cell motility

Genes
AMPD3 (101411102): AMP deaminase 3 isoform X1 [K01490; EC 3.5.4.6]
AMPD2 (101439477): AMP deaminase 2 isoform X1 [K01490; EC 3.5.4.6]
AMPD1 (101446690): AMP deaminase 1 [K01490; EC 3.5.4.6]
ATP1A3 (101413464): sodium/potassium-transporting ATPase subunit alpha [K01539; EC 7.2.2.13]
ATP1A1 (101416281): LOW QUALITY PROTEIN: sodium/potassium-transporting ATPase subunit alpha-1 [K01539; EC 7.2.2.13]
ATP1A4 (101444307): sodium/potassium-transporting ATPase subunit alpha-4 [K01539; EC 7.2.2.13]
ATP1A2 (101445509): sodium/potassium-transporting ATPase subunit alpha [K01539; EC 7.2.2.13]
ATP1B4 (101412342): protein ATP1B4 isoform X1 [K01540]
ATP1B1 (101412798): sodium/potassium-transporting ATPase subunit beta-1 [K01540]
ATP1B2 (101415633): sodium/potassium-transporting ATPase subunit beta-2 [K01540]
ATP1B3 (101438577): sodium/potassium-transporting ATPase subunit beta-3 isoform X1 [K01540]
ENO1 (101412113): enolase 1/2/3 [K01689; EC 4.2.1.11]
ENO3 (101435052): enolase 1/2/3 [K01689; EC 4.2.1.11]
ENO2 (101442223): enolase 1/2/3 [K01689; EC 4.2.1.11]
FMN2 (101410989): formin-2 [K02184]
DAAM1 (101427527): disheveled-associated activator of morphogenesis 1 [K04512]
DAAM2 (101443825): disheveled-associated activator of morphogenesis 2 isoform X1 [K04512]
THBS3 (101421000): thrombospondin-3 isoform X1 [K04659]
THBS4 (101432371): thrombospondin-4 [K04659]
THBS2 (101440768): thrombospondin-2 [K04659]
DCN (101445012): decorin [K04660]
LAMA2 (101419977): laminin subunit alpha-2 [K05637]
LAMA1 (101421444): LOW QUALITY PROTEIN: laminin subunit alpha-1 [K05637]
101411761: actin, clone 302-like [K05692]
ACTG1 (101419023): actin, cytoplasmic 1 [K05692]
101428967: actin, cytoplasmic 1-like [K05692]
101440550: LOW QUALITY PROTEIN: actin, clone 302-like [K05692]
101442163: actin, clone 302-like [K05692]
VCL (101429575): vinculin isoform X1 [K05700]
FN1 (101432628): LOW QUALITY PROTEIN: fibronectin [K05717]
ITGB1 (101428656): integrin beta-1 [K05719]
MYL1 (101431185): myosin light chain 1/3, skeletal muscle isoform isoform X1 [K05738]
DIAPH1 (101412724): LOW QUALITY PROTEIN: protein diaphanous homolog 1 [K05740]
DIAPH2 (101417575): protein diaphanous homolog 2 isoform X1 [K05741]
DIAPH3 (101412221): protein diaphanous homolog 3 [K05745]
TNNC1 (105746691): troponin C, slow skeletal and cardiac muscles [K05865]
SPTAN1 (101432995): spectrin alpha chain, non-erythrocytic 1 isoform X1 [K06114]
SPTBN5 (101431856): spectrin beta chain, non-erythrocytic 5 [K06115]
SPTBN4 (101438390): LOW QUALITY PROTEIN: spectrin beta chain, non-erythrocytic 4-like [K06115]
SPTBN1 (101441266): spectrin beta chain, non-erythrocytic 1 isoform X1 [K06115]
COL1A1 (101432586): LOW QUALITY PROTEIN: collagen alpha-1(I) chain [K06236]
COL1A2 (101438244): collagen alpha-2(I) chain [K06236]
COL4A5 (101420624): collagen alpha-5(IV) chain [K06237]
COL4A4 (101430613): collagen alpha-4(IV) chain [K06237]
COL4A3 (101431053): collagen alpha-3(IV) chain isoform X2 [K06237]
COL4A2 (101436598): LOW QUALITY PROTEIN: collagen alpha-2(IV) chain [K06237]
COL4A1 (101437013): LOW QUALITY PROTEIN: collagen alpha-1(IV) chain [K06237]
COL4A6 (101440782): collagen alpha-6(IV) chain [K06237]
101417003: collagen type VI alpha [K06238]
COL6A1 (101419124): collagen alpha-1(VI) chain [K06238]
COL6A6 (101419695): collagen alpha-6(VI) chain [K06238]
COL6A2 (101422200): collagen alpha-2(VI) chain [K06238]
COL6A3 (101431880): collagen alpha-3(VI) chain [K06238]
AGRN (101411517): agrin [K06254]
HSPG2 (101425366): basement membrane-specific heparan sulfate proteoglycan core protein [K06255]
SDC1 (101438375): syndecan-1 [K06257]
DAG1 (101446907): dystroglycan [K06265]
TLN1 (101412315): talin-1 [K06271]
TLN2 (101436527): talin-2 isoform X2 [K06271]
ZYX (101439685): zyxin [K06273]
ITGA2B (101446901): integrin alpha-IIb isoform X1 [K06476]
ITGA1 (101414193): LOW QUALITY PROTEIN: integrin alpha-1 [K06480]
ITGA2 (101416957): LOW QUALITY PROTEIN: integrin alpha-2 [K06481]
ITGA3 (101425091): integrin alpha-3 [K06482]
ITGA4 (101425815): integrin alpha-4 [K06483]
ITGA5 (101422146): integrin alpha-5 [K06484]
ITGA6 (101416334): integrin alpha-6 isoform X1 [K06485]
ITGAV (101438715): integrin alpha-V isoform X1 [K06487]
ITGB3 (101436471): integrin beta-3 [K06493]
ITGB4 (101420015): LOW QUALITY PROTEIN: integrin beta-4 [K06525]
ITGA7 (101420422): integrin alpha-7 [K06583]
ITGA8 (101423380): integrin alpha-8 [K06584]
ITGA9 (101430321): integrin alpha-9 [K06585]
ITGA10 (101439742): integrin alpha-10 isoform X2 [K06586]
ITGA11 (101424389): integrin alpha-11 [K06587]
ITGB5 (101413834): LOW QUALITY PROTEIN: integrin beta-5 [K06588]
ITGB6 (101435623): integrin beta-6 isoform X1 [K06589]
ITGB7 (101416622): LOW QUALITY PROTEIN: integrin beta-7 [K06590]
ITGB8 (101428761): integrin beta-8 isoform X1 [K06591]
VCAN (101419402): versican core protein [K06793]
FBN1 (101413828): fibrillin-1 [K06825]
NID2 (101412296): nidogen-2 isoform X1 [K06826]
NID1 (101429309): nidogen-1 [K06826]
DSG2 (101416218): desmoglein 2 [K07597]
DSC2 (101429739): desmocollin 2 [K07601]
VIM (101444649): vimentin [K07606]
DES (101434376): desmin [K07610]
LMNB1 (101415876): lamin-B1 [K07611]
LMNB2 (101422056): LOW QUALITY PROTEIN: lamin-B2 [K07611]
BGN (101413898): biglycan [K08118]
COL9A3 (101425286): collagen alpha-3(IX) chain [K08131]
COL9A2 (101433224): collagen alpha-2(IX) chain [K08131]
COL9A1 (101433497): collagen alpha-1(IX) chain isoform X1 [K08131]
CAPN3 (101428782): calpain-3 [K08573; EC 3.4.22.54]
ANK2 (101446269): LOW QUALITY PROTEIN: ankyrin-2 [K09255]
ANK3 (101413335): ankyrin-3 isoform X1 [K09259]
101410672: tropomyosin alpha-3 chain isoform X1 [K09290]
TPM3 (101446217): tropomyosin alpha-3 chain isoform X1 [K09290]
CSRP1 (101419104): cysteine and glycine-rich protein 1 [K09377]
CSRP2 (101431211): cysteine and glycine-rich protein 2 [K09377]
CSRP3 (101440289): cysteine and glycine-rich protein 3 [K09377]
JUP (101415519): junction plakoglobin [K10056]
MYL2 (101441500): myosin regulatory light chain 2, ventricular/cardiac muscle isoform [K10351]
MYH14 (101412440): myosin-14-like [K10352]
MYH10 (101416244): myosin-10 isoform X3 [K10352]
MYH9 (101425037): myosin-9 [K10352]
MYH11 (101447514): myosin-11 isoform X1 [K10352]
ACTA1 (101429137): actin, alpha skeletal muscle [K10354]
CAPZA3 (101424880): F-actin-capping protein subunit alpha-3 [K10364]
CAPZA2 (101438046): LOW QUALITY PROTEIN: F-actin-capping protein subunit alpha-2 [K10364]
CAPZA1 (101439402): F-actin-capping protein subunit alpha-1 [K10364]
101443652: LOW QUALITY PROTEIN: F-actin-capping protein subunit alpha-1-like [K10364]
CAPZB (101436140): F-actin-capping protein subunit beta [K10365]
DMD (101413298): LOW QUALITY PROTEIN: dystrophin [K10366]
TMOD1 (101415793): tropomodulin-1 [K10370]
TMOD4 (101427257): tropomodulin-4 [K10370]
TMOD3 (101442630): tropomodulin-3 [K10370]
TMOD2 (101443081): tropomodulin-2 isoform X1 [K10370]
TNNI1 (101420263): troponin I, slow skeletal muscle [K10371]
TNNT1 (101420179): troponin T, slow skeletal muscle [K10372]
TPM1 (101432799): tropomyosin alpha-1 chain isoform X1 [K10373]
TPM2 (101433850): tropomyosin beta chain isoform X3 [K10374]
TPM4 (101431928): tropomyosin alpha-4 chain [K10375]
DSP (101422607): LOW QUALITY PROTEIN: desmoplakin [K10381]
PLEC (101442227): LOW QUALITY PROTEIN: plectin [K10388]
TRIM54 (101434095): tripartite motif-containing protein 54 [K10653]
TRIM55 (101429046): tripartite motif-containing protein 55 [K10654]
TRIM63 (101430152): tripartite motif-containing protein 63 [K10655; EC 2.3.2.27]
TNNC2 (101429564): troponin C, skeletal muscle [K12042]
TNNI3 (105745722): troponin I, cardiac muscle [K12044]
TNNT2 (101432714): troponin T, cardiac muscle isoform X1 [K12045]
TNNT3 (101424306): troponin T, fast skeletal muscle-like [K12046]
ACTC1 (101443467): actin, alpha cardiac muscle 1 [K12314]
ACTG2 (101414119): actin, gamma-enteric smooth muscle [K12315]
MYBPC1 (101423381): myosin-binding protein C, slow-type isoform X1 [K12557]
MYBPC2 (101414184): myosin-binding protein C, fast-type [K12558]
SGCD (101419388): delta-sarcoglycan [K12563]
SGCG (101435106): gamma-sarcoglycan isoform X2 [K12564]
SGCA (101422155): alpha-sarcoglycan isoform X2 [K12565]
SGCB (101411768): beta-sarcoglycan [K12566]
TTN (101422279): LOW QUALITY PROTEIN: titin [K12567; EC 2.7.11.1]
MYBPC3 (101434430): myosin-binding protein C, cardiac-type [K12568]
EMD (101445228): emerin [K12569]
LMNA (101433446): lamin [K12641]
PKP2 (101440750): plakophilin 2 [K12642]
MYL3 (101446422): myosin light chain 3 [K12749]
MYL4 (101436878): myosin light chain 4 isoform X1 [K12750]
MYL7 (101427147): myosin regulatory light chain 2, atrial isoform [K12754]
MYL9 (101426465): myosin regulatory light polypeptide 9 [K12755]
MYL11 (101425835): myosin regulatory light chain 2, skeletal muscle isoform [K12758]
ELN (101436446): elastin [K14211]
FHL1 (101437824): four and a half LIM domains protein 1 isoform X1 [K14365]
FHL2 (101434112): four and a half LIM domains protein 2 [K14380]
SDC2 (101437692): syndecan-2 [K16336]
SDC3 (101446714): syndecan-3 [K16337]
SDC4 (101420599): syndecan-4 [K16338]
THBS1 (101424204): thrombospondin-1 [K16857]
FBLN2 (101419157): fibulin 1/2 [K17307]
FBLN1 (101419586): fibulin 1/2 [K17307]
101427411: LOW QUALITY PROTEIN: myosin-6 [K17751]
MYH7 (101442595): LOW QUALITY PROTEIN: myosin-7 [K17751]
NEB (101436829): nebulin [K18267]
SYNE1 (101421825): LOW QUALITY PROTEIN: nesprin-1 [K19326]
SYNE2 (101415554): LOW QUALITY PROTEIN: nesprin-2 [K19346]
SUN1 (101417513): SUN domain-containing protein 1 isoform X1 [K19347]
SUN2 (101419819): SUN domain-containing protein 2 [K19347]
LBR (101428711): lamin-B receptor [K19532; EC 1.3.1.70]
COL3A1 (101446807): collagen alpha-1(III) chain [K19720]
COL11A1 (101425699): collagen type V/XI/XXIV/XXVII, alpha [K19721]
COL27A1 (101425915): collagen type V/XI/XXIV/XXVII, alpha [K19721]
COL24A1 (101430836): collagen type V/XI/XXIV/XXVII, alpha [K19721]
COL5A3 (101430959): collagen type V/XI/XXIV/XXVII, alpha [K19721]
COL11A2 (101431265): collagen type V/XI/XXIV/XXVII, alpha [K19721]
COL5A1 (101442676): collagen type V/XI/XXIV/XXVII, alpha [K19721]
COL5A2 (101447244): collagen type V/XI/XXIV/XXVII, alpha [K19721]
LDB3 (101425128): LIM domain-binding protein 3 isoform X5 [K19867]
MYOT (101445390): myotilin isoform X2 [K19875]
TCAP (101414845): telethonin [K19879]
ACTN3 (101420841): alpha-actinin-3 [K21073]
ACTN2 (101432081): alpha-actinin-2 [K21073]
ANKRD1 (101426470): ankyrin repeat domain-containing protein 1 [K21433]
ANKRD2 (101414050): ankyrin repeat domain-containing protein 2 [K21434]
101420381: LOW QUALITY PROTEIN: ankyrin repeat domain-containing protein 23 [K21438]
ANKRD23 (101438272): ankyrin repeat domain-containing protein 23-like [K21438]
SYNE3 (101441366): nesprin-3 [K21761]
MYPN (101425015): LOW QUALITY PROTEIN: myopalladin [K22028]
LMOD1 (101413392): leiomodin-1 [K22030]
LMOD2 (101415278): leiomodin-2 [K22030]
LMOD3 (101427349): leiomodin-3 [K22030]
SSPN (101413972): sarcospan [K22194]
FBN2 (101416187): fibrillin 2/3 [K23342]
PDLIM3 (101429908): PDZ and LIM domain protein 3 isoform X1 [K23353]
PDLIM1 (101430202): PDZ and LIM domain protein 1 [K23353]
PDLIM4 (101440127): PDZ and LIM domain protein 4 isoform X1 [K23353]
SPTBN2 (101422154): spectrin beta chain, non-erythrocytic 2 [K23932]
FMNL2 (101419185): formin-like protein 2 isoform X4 [K23957]
FMNL1 (101424313): formin-like protein 1 isoform X2 [K23957]
FMNL3 (101447881): formin-like protein 3 [K23957]
101419816: inverted formin-2 [K23958]
SNTA1 (101442933): alpha-1-syntrophin [K24063]
SNTB2 (101416922): beta-2-syntrophin [K24064]
SNTB1 (101437445): beta-1-syntrophin [K24064]
SYNPO2 (101437425): synaptopodin-2 [K24066]
101411828: myosin-3 isoform X1 [K24220]
MYH1 (101412556): myosin-1 [K24220]
MYH4 (101412990): myosin-4 [K24220]
101413696: myosin-8 isoform X4 [K24220]
MYH2 (101418060): LOW QUALITY PROTEIN: myosin-2 [K24220]
101418957: myosin-13 [K24220]
MYH15 (101421352): LOW QUALITY PROTEIN: myosin-15 [K24220]
MYH7B (101437090): LOW QUALITY PROTEIN: myosin-7B [K24220]
FHL3 (101413695): four and a half LIM domains protein 3 [K24414]
NRAP (101431522): nebulin-related-anchoring protein isoform X3 [K24421]
MYBPH (101431861): myosin-binding protein H [K24494]
MYOM2 (101418067): LOW QUALITY PROTEIN: myomesin-2 [K24495]
MYOM3 (101441342): myomesin-3 [K24495]
MYOM1 (101444548): LOW QUALITY PROTEIN: myomesin-1 [K24495]
NEBL (101441142): nebulette isoform X1 [K25865]
MYOZ3 (101411433): LOW QUALITY PROTEIN: myozenin-3 [K26050]
MYOZ1 (101435141): myozenin-1 [K26050]
MYOZ2 (101436460): myozenin-2 isoform X1 [K26050]
DTNA (101426144): dystrobrevin alpha isoform X1 [K26998]
SGCE (101439372): epsilon-sarcoglycan isoform X4 [K27061]
SGCZ (101441985): zeta-sarcoglycan isoform X1 [K27062]
XIRP1 (101414985): xin actin-binding repeat-containing protein [K27381]
XIRP2 (101439458): xin actin-binding repeat-containing protein [K27381]
CKM (101412532): creatine kinase M-type [K27382; EC 2.7.3.2]
FLNC (101428317): filamin-C isoform X1 [K27393]
TMEM43 (101441387): transmembrane protein 43 [K27488]
